Organism: Actinopolymorpha rutila. Proteins placed by automatic annotation (unreviewed entries).

Member: phosphoenolpyruvate carboxykinase (GTP) (EC 4.1.1.32). Genes: pckG (F4554_000570, A0A852Z7U4)
  oxaloacetate + GTP = phosphoenolpyruvate + GDP + CO2 [RHEA:10388]
Member: fructose-bisphosphatase (EC 3.1.3.11). Genes: F4554_001480 (A0A852ZAK9)
  beta-D-fructose 1,6-bisphosphate + H2O = beta-D-fructose 6-phosphate + phosphate [RHEA:11064]
Member: triose-phosphate isomerase (EC 5.3.1.1). Genes: tpiA (F4554_002770, A0A852ZEI8)
  D-glyceraldehyde 3-phosphate = dihydroxyacetone phosphate [RHEA:18585]

Pathway: gluconeogenesis (carbohydrate biosynthesis) in Actinopolymorpha rutila.
